GRMZM2G445944 targets
Zea mays, PlantRegMap

Family: TCP
Method: promoter motif matches that lie in conserved elements or pass the FunTFBS conservation filter

Targets with a functional binding site (FunTFBS) (80):
AC194965.4_FG004, AC209208.3_FG002, AC234185.1_FG004, GRMZM2G004572, GRMZM2G005435, GRMZM2G007514, GRMZM2G009387, GRMZM2G011800, GRMZM2G013546, GRMZM2G017145, GRMZM2G017536, GRMZM2G019999, GRMZM2G020016, GRMZM2G020096, GRMZM2G021219, GRMZM2G024151, GRMZM2G031904, GRMZM2G037140, GRMZM2G041668, GRMZM2G042992, GRMZM2G052200, GRMZM2G057251, GRMZM2G057766, GRMZM2G078052, GRMZM2G078650,
GRMZM2G081652, GRMZM2G082677, GRMZM2G089282, GRMZM2G093347, GRMZM2G099622, GRMZM2G101502, GRMZM2G102218, GRMZM2G103812, GRMZM2G107495, GRMZM2G108861, GRMZM2G108996, GRMZM2G111232, GRMZM2G111415, GRMZM2G111579, GRMZM2G119361, GRMZM2G119930, GRMZM2G125977, GRMZM2G131907, GRMZM2G132632, GRMZM2G141903, GRMZM2G142709, GRMZM2G145633, GRMZM2G147880, GRMZM2G148810, GRMZM2G152000,
GRMZM2G154946, GRMZM2G155991, GRMZM2G165567, GRMZM2G173630, GRMZM2G174347, GRMZM2G179677, GRMZM2G306105, GRMZM2G311465, GRMZM2G320307, GRMZM2G320549, GRMZM2G327655, GRMZM2G340286, GRMZM2G352023, GRMZM2G377215, GRMZM2G390345, GRMZM2G409974, GRMZM2G424181, GRMZM2G435627, GRMZM2G442170, GRMZM2G450273, GRMZM2G450822, GRMZM2G468799, GRMZM2G701954, GRMZM5G819965, GRMZM5G842019,
GRMZM5G849530, GRMZM5G896859, GRMZM6G287292, ms23, pht7

Targets with a motif in a conserved element (88):
AC213521.3_FG005, sbp29, ERA1, GRMZM6G787651, AC208341.4_FG007, GRMZM2G025200, GRMZM2G029194, GRMZM2G146240, GRMZM2G112629, GRMZM2G113272, GRMZM2G176063, GRMZM2G409589, GRMZM2G134454, GRMZM2G427807, GRMZM2G314361, GRMZM2G431309, GRMZM2G171662, GRMZM2G091226, GRMZM2G122810, GRMZM2G033619, GRMZM5G830949, GRMZM2G157927, GRMZM2G058450, GRMZM2G055487, GRMZM2G426156,
AC233949.1_FG004, GRMZM2G153144, GRMZM2G095727, GRMZM2G390223, GRMZM2G335978, GRMZM2G116670, GRMZM2G048591, GRMZM2G703013, GRMZM2G417107, GRMZM2G325783, GRMZM5G825076, GRMZM2G153103, GRMZM2G047684, GRMZM2G126507, AC195230.2_FG003, GRMZM2G179720, GRMZM2G126956, GRMZM2G069976, GRMZM2G066784, GRMZM2G066440, AC217374.3_FG001, GRMZM2G038783, GRMZM2G156656, GRMZM2G497438, GRMZM2G059453,
GRMZM2G472077, GRMZM2G144346, GRMZM5G830403, GRMZM2G393334, GRMZM2G097081, GRMZM2G007055, GRMZM2G159134, GRMZM2G107402, GRMZM5G804358, GRMZM2G026447, GRMZM2G362850, GRMZM2G019106, GRMZM2G432738, GRMZM2G092091, GRMZM2G053338, GRMZM2G429396, GRMZM2G002104, GRMZM2G438998, GRMZM2G085751, GRMZM2G037431, GRMZM2G078299, GRMZM2G700945, GRMZM2G477743, GRMZM2G329867, MIR156h,
GRMZM2G314328, GRMZM5G805493, GRMZM2G085641, GRMZM2G160370, GRMZM2G479760, GRMZM2G386856, GRMZM2G140298, GRMZM2G150780, GRMZM2G436523, GRMZM2G115357, AC211327.4_FG005, GRMZM2G165601, GRMZM2G005419
